Organism: Geomesophilobacter sediminis. Proteins placed by automatic annotation (unreviewed entries).

Sub-pathway: acetyl-CoA from acetate
Step 1 of 2: acetate kinase (EC 2.7.2.1). Genes: ackA (JFN93_06880, A0A8J7LY65), ackA (JFN93_19860, A0A8J7M1U7)
  acetate + ATP = acetyl phosphate + ADP [RHEA:11352]

Pathway: acetyl-CoA biosynthesis (metabolic intermediate biosynthesis) in Geomesophilobacter sediminis.
